# Styrene degradation - Pseudomonas pergaminensis
KEGG pathway ppeg00643
Organism: Pseudomonas pergaminensis (Prokaryotes > Bacteria > other Gammaproteobacteria > Pseudomonas)
The steps and any description are KEGG's general ones. This genome's genes are matched to them by orthology.
Only part of this genome's gene assignments is listed here.
Class: Metabolism > Xenobiotics biodegradation and metabolism

Reactions
Homogentisate => 4-Maleylacetoacetate. Homogentisate + Oxygen <=> 4-Maleylacetoacetate (R02519, EC 1.13.11.5). Catalysed by homogentisate 1,2-dioxygenase: hmgA (KUA23_05335).
4-Maleylacetoacetate <=> 4-Fumarylacetoacetate (R03181, EC 5.2.1.2). Catalysed by maleylacetoacetate isomerase: maiA (KUA23_05345).
4-Fumarylacetoacetate => Fumarate + Acetoacetate. Acetoacetate + Fumarate <=> 4-Fumarylacetoacetate + H2O (R01364, EC 3.7.1.2). Catalysed by fumarylacetoacetase: fahA (KUA23_05340).
Acrylic acid => Propenoyl-CoA. Acetyl-CoA + Acrylic acid <=> Acetate + Propenoyl-CoA (R05509, EC 2.8.3.12). Catalysed by glutaconate CoA-transferase, subunit A: KUA23_06930; glutaconate CoA-transferase, subunit B: KUA23_06935.
Acrylamide => Acrylic acid. Acrylic acid + Ammonia <=> Acrylamide + H2O (R05551, EC 3.5.1.4). Catalysed by amidase: KUA23_11535, KUA23_16430, KUA23_23400.
2-Phenylacetamide => Phenylacetic acid. 2-Phenylacetamide + H2O <=> Phenylacetic acid + Ammonia (R02540, EC 3.5.1.4). Catalysed by amidase: KUA23_11535, KUA23_16430, KUA23_23400.
Phenylacetonitrile => Phenylacetic acid. Phenylacetonitrile + 2 H2O <=> Phenylacetic acid + Ammonia (R07855, EC 3.5.5.1). Catalysed by nitrilase: KUA23_12685.
